DUMP biosynthesis in Archaeoglobus sulfaticallidus PM70-1

Class: Pyrimidine metabolism. Proteins placed by automatic annotation (unreviewed entries).

Sub-pathway: dUMP from dCTP (dUTP route)
Step 2 of 2: dUTP diphosphatase (EC 3.6.1.23). Genes: dut (Asulf_01022, N0BKK5)
  dUTP + H2O = dUMP + diphosphate + H(+) [RHEA:10248]
